Organism: Salvia bowleyana
Source: MapMan bin assignment (PLAZA 5.0)

Genes assigned to this bin (2):
- SalBow7G0860
- SalBow7G3860

MapMan bin: Cell wall organisation > cell wall proteins > hydroxyproline-rich glycoprotein activities > extensin activities > LRR-domain extensin
Identifier: 21.4.1.3.2
Parent bin: Cell wall organisation > cell wall proteins > hydroxyproline-rich glycoprotein activities > extensin activities
